Pathway: Exopolysaccharide biosynthesis - Streptomyces rimosus
KEGG pathway srim00543
Organism: Streptomyces rimosus (Prokaryotes > Bacteria > Actinomycetota > Streptomyces)
Projected from a reference pathway through KEGG orthologs, so not all of it need apply to this organism.
Class: Metabolism > Glycan biosynthesis and metabolism

Extracellular polysaccharides or exopolysaccharides (EPS) are diverse macromolecules synthesized by microorganisms and secreted into the surrounding environment. Major parts of biofilms for bacterial communities are formed by exopolysaccharides, such as colonic acid, alginate, Psl polysaccharide, poly-N-acetyl-glucosamine and vibrio polysaccharide. Other examples of EPSs include amylovoran and stewartan in plant-pathogenic bacteria, as well as industrially used xanthan.

## Genes
- CP984_12520: UDP-GlcNAc:undecaprenyl-phosphate/decaprenyl-phosphate GlcNAc-1-phosphate transferase [K02851; EC 2.7.8.33, 2.7.8.35]
- CP984_05590: serine acetyltransferase [K00640; EC 2.3.1.30]
